AGORA2 Enterobacter cloacae ERR2221114, a genome-scale metabolic model of Enterobacter cloacae ERR2221114: subsystems with one or two reactions

- 1-Hydroxy-2-naphthoate + 2 H+ + NADH + O2 => 1,2-Naphthalenediol + CO2 + H2O + NAD+ in the cytosol. Salicylate hydroxylase (EC 1.14.13.1), encoded by ERR2221114.contigs.RAST.CDS.2752.
- H+ + NADH + O2 + Salicylic acid, o-Hydroxybenzoic acid => Catechol + CO2 + H2O + NAD+ in the cytosol. salicylate,NADH:oxygen oxidoreductase (1-hydroxylating, decarboxylating) (EC 1.14.13.1), encoded by ERR2221114.contigs.RAST.CDS.2752.
Subsystem: Polycyclic aromatic hydrocarbon degradation

- 3-hydroxypropanoyl-CoA(4-) <=> H2O + acryloyl-CoA(4-) in the cytosol. 3-Hydroxypropionyl-CoA hydro-lyase, encoded by ERR2221114.contigs.RAST.CDS.747 or ERR2221114.contigs.RAST.CDS.3740.
Subsystem: Carbon fixation pathways in prokaryotes

- 4-nitrophenyl phosphate(2-) + H2O => H+ + phosphate + 4-Hydroxynitrobenzene, p-Nitrophenol in the cytosol. 4-Nitrophenyl phosphate phosphohydrolase (EC 3.1.3.1, 3.1.3.2, 3.1.3.41), encoded by ERR2221114.contigs.RAST.CDS.3155.
- Benzamide + H2O => benzoate + Ammonium in the cytosol. Acylamide aminohydrolase (EC 3.5.1.4), encoded by ERR2221114.contigs.RAST.CDS.3225 or ERR2221114.contigs.RAST.CDS.429.
Subsystem: Aminobenzoate degradation

- Benzamide [extracellular space] <=> Benzamide [periplasm]. Benzamide diffusion extracellular to periplasm, no gene assigned.
Subsystem: Transport, extracellular

- H2O + Isochorismate => 2,3-Dihydro-2,3-dihydroxybenzoate + Pyruvate in the cytosol. isochorismatase (EC 3.3.2.1), encoded by ERR2221114.contigs.RAST.CDS.2931 or ERR2221114.contigs.RAST.CDS.3164.
- 2,3-Dihydro-2,3-dihydroxybenzoate + NAD+ <=> 2,3-Dihydroxybenzoate + H+ + NADH in the cytosol. 2,3-dihydro-2,3-dihydroxybenzoate dehydrogenase (EC 1.3.1.28), encoded by ERR2221114.contigs.RAST.CDS.2930.
Subsystem: Biosynthesis of siderophore group nonribosomal peptides

- dTTP + D-Glucose 1-phosphate + H+ => dTDP-glucose(2-) + Diphosphate in the cytosol. Glucose-1-Phosphate Thymidylyltransferase (EC 2.7.7.24), encoded by ERR2221114.contigs.RAST.CDS.1409.
- dTDP-glucose(2-) => dTDP-4-dehydro-6-deoxy-alpha-D-glucose(2-) + H2O in the cytosol. DTDPglucose 4, 6-Dehydratase (EC 4.2.1.46), encoded by ERR2221114.contigs.RAST.CDS.1408 or ERR2221114.contigs.RAST.CDS.1414.
Subsystem: Nucleotide sugar metabolism

- L-Glutamyl-tRNA(Glu) + H+ + NADPH => L-Glutamate 1-semialdehyde + NADP+ + tRNA (Glu) in the cytosol. glutamyl-tRNA reductase (EC 1.2.1.70), encoded by ERR2221114.contigs.RAST.CDS.831.
- ATP + L-glutamate + tRNA (Glu) => AMP + L-Glutamyl-tRNA(Glu) + Diphosphate in the cytosol. Glutamyl-tRNA synthetase (EC 6.1.1.17), encoded by ERR2221114.contigs.RAST.CDS.3761.
Subsystem: tRNA Charging

- CO2 + H2O <=> H+ + Bicarbonate in the cytosol. Carboxylic Acid Dissociation (EC 4.2.1.1), encoded by ERR2221114.contigs.RAST.CDS.2397 or ERR2221114.contigs.RAST.CDS.1950 or ERR2221114.contigs.RAST.CDS.307.
Subsystem: Miscellaneous

- ATP [cytosol] + H2O [cytosol] + potassium [periplasm] => ADP [cytosol] + H+ [periplasm] + potassium [cytosol] + phosphate [cytosol]. H+/K+ Gastric/Non-Gastric P-ATPase And ABC ATPase, periplasmatic (EC 3.6.3.10, 3.6.3.12), no gene assigned.
- 2 H+ [periplasm] + NADH [cytosol] + NADP+ [cytosol] => 2 H+ [cytosol] + NAD+ [cytosol] + NADPH [cytosol]. NAD(P) transhydrogenase, periplasmatic (EC 1.6.1.1), no gene assigned.
Subsystem: Drug metabolism

- Isopentenyl diphosphate <=> Dimethylallyl diphosphate in the cytosol. Isopentenyl-Diphosphate D-Isomerase (EC 5.3.3.2), encoded by ERR2221114.contigs.RAST.CDS.4522.
Subsystem: Squalene and cholesterol synthesis

- NADH + 2 Nitric oxide + 2 O2 => H+ + NAD+ + 2 Nitrate in the cytosol. nitric oxide dioxygenase (EC 1.14.12.17), encoded by ERR2221114.contigs.RAST.CDS.3888.
- NADPH + 2 Nitric oxide + 2 O2 => H+ + NADP+ + 2 Nitrate in the cytosol. nitric oxide dioxygenase (EC 1.14.12.17), encoded by ERR2221114.contigs.RAST.CDS.3888.
Subsystem: Nitrogen metabolism

- H2O + Diphosphate => H+ + 2 phosphate in the cytosol. Inorganic Diphosphatase (EC 3.6.1.1), encoded by ERR2221114.contigs.RAST.CDS.1665.
Subsystem: Oxidative phosphorylation

- ATP + Lipoate <=> lipoyl-AMP(1-) + Diphosphate in the cytosol. RE1944 (EC 2.3.1.65), encoded by ERR2221114.contigs.RAST.CDS.1508 or ERR2221114.contigs.RAST.CDS.1509.
Subsystem: Lipoate metabolism

- ATP + H2O + Selenide => AMP + phosphate + Selenophosphate in the cytosol. Selenophosphate Synthase (EC 2.7.9.3), encoded by ERR2221114.contigs.RAST.CDS.2281.
Subsystem: Selenoamino acid metabolism